Pathway: Pyrimidine metabolism - Pseudomonas brenneri
KEGG pathway pbre00240
Organism: Pseudomonas brenneri (Prokaryotes > Bacteria > other Gammaproteobacteria > Pseudomonas)
Projected from a reference pathway through KEGG orthologs, so not all of it need apply to this organism.
Class: Metabolism > Nucleotide metabolism

[Pyrimidine deoxyribonucleotide biosynthesis, UDP => dTTP (module M00938, complete in this genome)]
1. UDP => dUDP. dUDP + Thioredoxin disulfide + H2O <=> Thioredoxin + UDP (R02018, EC 1.17.4.1). Catalysed by ribonucleoside-diphosphate reductase alpha chain: QDY63_21770; ribonucleoside-diphosphate reductase beta chain: QDY63_14160, QDY63_22000.
2. dUDP <=> dUTP. ATP + dUDP <=> ADP + dUTP (R02331, EC 2.7.4.6). Catalysed by nucleoside-diphosphate kinase: ndk (QDY63_06610).
3. dUTP => dUMP. dUTP + H2O <=> dUMP + Diphosphate (R02100, EC 3.6.1.23). Catalysed by dUTP diphosphatase: dut (QDY63_00115).
4. dUMP => dTMP. dUMP + 5,10-Methylenetetrahydrofolate <=> Dihydrofolate + dTMP (R02101, EC 2.1.1.45). Catalysed by thymidylate synthase: QDY63_28390. Alternatively: 5,10-Methylenetetrahydrofolate + dUMP + NADPH + H+ <=> Tetrahydrofolate + dTMP + NADP+ (R06613, EC 2.1.1.148). Catalysed by thymidylate synthase (FAD): thyX (QDY63_14675).
5. dTMP => dTDP. ATP + dTMP <=> ADP + dTDP (R02094, EC 2.7.4.9). Catalysed by dTMP kinase: tmk (QDY63_21530).
6. dTDP <=> dTTP. ATP + dTDP <=> ADP + dTTP (R02093, EC 2.7.4.6). Catalysed by nucleoside-diphosphate kinase: ndk.

[Pyrimidine degradation, uracil => beta-alanine, thymine => 3-aminoisobutanoate (module M00046, complete in this genome)]
1. Uracil <=> 5,6-Dihydrouracil. 5,6-Dihydrouracil + NAD+ <=> Uracil + NADH + H+ (R00977, EC 1.3.1.1). Catalysed by dihydropyrimidine dehydrogenase (NAD+) subunit PreT: QDY63_11995; dihydropyrimidine dehydrogenase (NAD+) subunit PreA: preA (QDY63_11990).
2. 5,6-Dihydrouracil <=> 3-Ureidopropionate. 5,6-Dihydrouracil + H2O <=> 3-Ureidopropionate (R02269, EC 3.5.2.2). Catalysed by dihydropyrimidinase: hydA (QDY63_12000).
3. 3-Ureidopropionate => beta-Alanine. 3-Ureidopropionate + H2O <=> beta-Alanine + CO2 + Ammonia (R00905, EC 3.5.1.6). Catalysed by beta-ureidopropionase / N-carbamoyl-L-amino-acid hydrolase: QDY63_11845, QDY63_12010, QDY63_13135.
4. New starting compound: Thymine <=> (R)-5,6-Dihydrothymine. (R)-5,6-Dihydrothymine + NAD+ <=> Thymine + NADH + H+ (R11026, EC 1.3.1.1). Catalysed by dihydropyrimidine dehydrogenase (NAD+) subunit PreT: QDY63_11995; dihydropyrimidine dehydrogenase (NAD+) subunit PreA: preA.
5. (R)-5,6-Dihydrothymine <=> (R)-3-Ureidoisobutyrate. (R)-5,6-Dihydrothymine + H2O <=> (R)-3-Ureidoisobutyrate (R03055, EC 3.5.2.2). Catalysed by dihydropyrimidinase: hydA.
6. (R)-3-Ureidoisobutyrate => (R)-3-Amino-2-methylpropanoate. (R)-3-Ureidoisobutyrate + H2O <=> (R)-3-Amino-2-methylpropanoate + CO2 + Ammonia (R04666, EC 3.5.1.6). Catalysed by beta-ureidopropionase / N-carbamoyl-L-amino-acid hydrolase: QDY63_11845, QDY63_12010, QDY63_13135.

[Pyrimidine ribonucleotide biosynthesis, UMP => UDP/UTP,CDP/CTP (module M00052, complete in this genome)]
1. UMP <=> UDP. ATP + UMP <=> ADP + UDP (R00158, EC 2.7.4.22). Catalysed by uridylate kinase: pyrH (QDY63_07225).
2. UDP <=> UTP. ATP + UDP <=> ADP + UTP (R00156, EC 2.7.4.6). Catalysed by nucleoside-diphosphate kinase: ndk.
3. UTP => CTP. ATP + UTP + Ammonia <=> ADP + Orthophosphate + CTP (R00571, EC 6.3.4.2). Catalysed by CTP synthase: QDY63_07305. Alternatively: ATP + UTP + L-Glutamine + H2O <=> ADP + Orthophosphate + CTP + L-Glutamate (R00573, EC 6.3.4.2). Catalysed by CTP synthase: QDY63_07305.
4. CTP <=> CDP. ATP + CDP <=> ADP + CTP (R00570, EC 2.7.4.6). Catalysed by nucleoside-diphosphate kinase: ndk.

[Deoxyribonucleotide biosynthesis, ADP/GDP/CDP/UDP => dATP/dGTP/dCTP/dUTP (module M00053, complete in this genome)]
1. ADP => dADP. dADP + Thioredoxin disulfide + H2O <=> Thioredoxin + ADP (R02017, EC 1.17.4.1). Catalysed by ribonucleoside-diphosphate reductase alpha chain: QDY63_21770; ribonucleoside-diphosphate reductase beta chain: QDY63_14160, QDY63_22000.
2. dADP => dATP. ATP + dADP <=> ADP + dATP (R01137, EC 2.7.4.6). Catalysed by nucleoside-diphosphate kinase: ndk.
3. New starting compound: GDP => dGDP. dGDP + Thioredoxin disulfide + H2O <=> GDP + Thioredoxin (R02019, EC 1.17.4.1). Catalysed by ribonucleoside-diphosphate reductase alpha chain: QDY63_21770; ribonucleoside-diphosphate reductase beta chain: QDY63_14160, QDY63_22000.
4. dGDP => dGTP. ATP + dGDP <=> ADP + dGTP (R01857, EC 2.7.4.6). Catalysed by nucleoside-diphosphate kinase: ndk.
5. New starting compound: CDP => dCDP. dCDP + Thioredoxin disulfide + H2O <=> Thioredoxin + CDP (R02024, EC 1.17.4.1). Catalysed by ribonucleoside-diphosphate reductase alpha chain: QDY63_21770; ribonucleoside-diphosphate reductase beta chain: QDY63_14160, QDY63_22000.
6. dCDP <=> dCTP. ATP + dCDP <=> ADP + dCTP (R02326, EC 2.7.4.6). Catalysed by nucleoside-diphosphate kinase: ndk.
7. New starting compound: UDP => dUDP. Reaction R02018 (QDY63_21770, QDY63_14160, QDY63_22000), as in step 1 of module M00938.
8. dUDP <=> dUTP. Reaction R02331 (ndk), as in step 2 of module M00938.

[De novo pyrimidine biosynthesis, glutamine (+ PRPP) => UMP (module M00051, partly present)]
1. L-Glutamine => Carbamoyl phosphate. 2 ATP + L-Glutamine + HCO3- + H2O <=> 2 ADP + Orthophosphate + L-Glutamate + Carbamoyl phosphate (R00575, EC 6.3.5.5). Catalysed by carbamoyl-phosphate synthase large subunit: carB (QDY63_05145); carbamoyl-phosphate synthase small subunit: carA (QDY63_05140).
2. Carbamoyl phosphate => N-Carbamoyl-L-aspartate. Carbamoyl phosphate + L-Aspartate <=> Orthophosphate + N-Carbamoyl-L-aspartate (R01397, EC 2.1.3.2). Catalysed by aspartate carbamoyltransferase catalytic subunit: QDY63_28125.
3. N-Carbamoyl-L-aspartate <=> (S)-Dihydroorotate. (S)-Dihydroorotate + H2O <=> N-Carbamoyl-L-aspartate (R01993, EC 3.5.2.3). Catalysed by dihydroorotase: QDY63_00765, pyrC (QDY63_23495), QDY63_28130.
4. (S)-Dihydroorotate <=> Orotate. (S)-Dihydroorotate + Quinone <=> Orotate + Hydroquinone (R01868, EC 1.3.5.2). Catalysed by dihydroorotate dehydrogenase: QDY63_21030.
5. Orotate + 5-Phospho-alpha-D-ribose 1-diphosphate <=> Orotidine 5'-phosphate. Orotidine 5'-phosphate + Diphosphate <=> Orotate + 5-Phospho-alpha-D-ribose 1-diphosphate (R01870, EC 2.4.2.10). Catalysed by orotate phosphoribosyltransferase: pyrE (QDY63_00135).
6. Orotidine 5'-phosphate => UMP. Orotidine 5'-phosphate <=> UMP + CO2 (R00965, EC 4.1.1.23). Catalysed by orotidine-5'-phosphate decarboxylase: pyrF (QDY63_09650).

[Further reactions]
Uracil => (Z)-3-Ureidoacrylate peracid. Uracil + Reduced FMN + Oxygen <=> (Z)-3-Ureidoacrylate peracid + FMN (R09936, EC 1.14.99.46). Catalysed by flavin reductase: QDY63_11570.
3-Oxopropanoate => 3-Hydroxypropanoate. 3-Hydroxypropanoate + NADP+ <=> 3-Oxopropanoate + NADPH + H+ (R09289, EC 1.1.1.-). Catalysed by 3-hydroxypropanoate dehydrogenase: QDY63_17345.
Uracil => UMP. UMP + Diphosphate <=> Uracil + 5-Phospho-alpha-D-ribose 1-diphosphate (R00966, EC 2.4.2.9). Catalysed by uracil phosphoribosyltransferase: upp (QDY63_24570); pyrimidine operon attenuation protein / uracil phosphoribosyltransferase: pyrR (QDY63_28120).
UMP => Uridine. UMP + H2O <=> Uridine + Orthophosphate (R00963, EC 3.1.3.5). Catalysed by 5'-nucleotidase: QDY63_19680; 5'/3'-nucleotidase: surE (QDY63_07355).
UMP => Uracil. UMP + H2O <=> Uracil + D-Ribose 5-phosphate (R12955, EC 3.2.2.10). Catalysed by pyrimidine/purine-5'-nucleotide nucleosidase: ppnN (QDY63_09965).
Uridine <=> Uracil. Uridine + Orthophosphate <=> Uracil + alpha-D-Ribose 1-phosphate (R01876, EC 2.4.2.2). Catalysed by purine/pyrimidine-nucleoside phosphorylase: QDY63_19420.
dUMP => dUDP. ATP + dUMP <=> ADP + dUDP (R02098, EC 2.7.4.9). Catalysed by dTMP kinase: tmk.
dUMP => Deoxyuridine. dUMP + H2O <=> Deoxyuridine + Orthophosphate (R02102, EC 3.1.3.5). Catalysed by 5'-nucleotidase: QDY63_19680; 5'/3'-nucleotidase: surE.
dTMP => Thymidine. dTMP + H2O <=> Thymidine + Orthophosphate (R01569, EC 3.1.3.5). Catalysed by 5'-nucleotidase: QDY63_19680; 5'/3'-nucleotidase: surE.
dTMP => Thymine. dTMP + H2O <=> Thymine + 2-Deoxy-D-ribose 1-phosphate (R12956, EC 3.2.2.10). Catalysed by pyrimidine/purine-5'-nucleotide nucleosidase: ppnN.
Thymidine <=> Thymine + 2-Deoxy-D-ribose 1-phosphate. Thymidine + Orthophosphate <=> Thymine + 2-Deoxy-D-ribose 1-phosphate (R01570, EC 2.4.2.2). Catalysed by purine/pyrimidine-nucleoside phosphorylase: QDY63_19420.
dTTP => dTMP. dTTP + H2O <=> dTMP + Diphosphate (R11323, EC 3.6.1.9, 3.6.1.-). Catalysed by nucleoside triphosphate diphosphatase: mazG (QDY63_08730); nucleoside triphosphate pyrophosphatase: QDY63_24735.
UTP => UMP. UTP + H2O <=> UMP + Diphosphate (R00662, EC 3.6.1.9, 3.6.1.-). Catalysed by nucleoside triphosphate diphosphatase: mazG; nucleoside triphosphate pyrophosphatase: QDY63_24735; UTP pyrophosphatase: QDY63_27830.
UTP => dUTP. UTP + Formate <=> dUTP + CO2 + H2O (R11635, EC 1.1.98.6). Catalysed by ribonucleoside-triphosphate reductase (formate): QDY63_16755.
CTP => CMP. CTP + H2O <=> CMP + Diphosphate (R00515, EC 3.6.1.9, 3.6.1.-). Catalysed by nucleoside triphosphate diphosphatase: mazG; nucleoside triphosphate pyrophosphatase: QDY63_24735.
CMP => Cytosine. CMP + H2O <=> Cytosine + D-Ribose 5-phosphate (R00510, EC 3.2.2.10). Catalysed by pyrimidine/purine-5'-nucleotide nucleosidase: ppnN.
Cytosine => Uracil. Cytosine + H2O <=> Uracil + Ammonia (R00974, EC 3.5.4.1). Catalysed by cytosine/creatinine deaminase: codA (QDY63_18710).
Cytosine <=> Cytidine. Cytidine + Orthophosphate <=> Cytosine + alpha-D-Ribose 1-phosphate (R02296, EC 2.4.2.2). Catalysed by purine/pyrimidine-nucleoside phosphorylase: QDY63_19420.
CMP => Cytidine. CMP + H2O <=> Cytidine + Orthophosphate (R00511, EC 3.1.3.5). Catalysed by 5'-nucleotidase: QDY63_19680; 5'/3'-nucleotidase: surE.
CMP <=> CDP. ATP + CMP <=> ADP + CDP (R00512, EC 2.7.4.25). Catalysed by CMP/dCMP kinase: QDY63_14665, cmk (QDY63_19970).
dCMP => Deoxycytidine. dCMP + H2O <=> Deoxycytidine + Orthophosphate (R01664, EC 3.1.3.5). Catalysed by 5'-nucleotidase: QDY63_19680; 5'/3'-nucleotidase: surE.
dCMP <=> dCDP. ATP + dCMP <=> ADP + dCDP (R01665, EC 2.7.4.25). Catalysed by CMP/dCMP kinase: QDY63_14665, cmk.
2'-Deoxy-5-hydroxymethylcytidine-5'-diphosphate => 2'-Deoxy-5-hydroxymethylcytidine-5'-triphosphate. 2'-Deoxy-5-hydroxymethylcytidine-5'-diphosphate + ATP <=> 2'-Deoxy-5-hydroxymethylcytidine-5'-triphosphate + ADP (R00139, EC 2.7.4.6). Catalysed by nucleoside-diphosphate kinase: ndk.
dCTP => dUTP. dCTP + H2O <=> dUTP + Ammonia (R02325, EC 3.5.4.13). Catalysed by dCTP deaminase: dcd (QDY63_07380).
CTP => dCTP. CTP + Formate <=> dCTP + CO2 + H2O (R11636, EC 1.1.98.6). Catalysed by ribonucleoside-triphosphate reductase (formate): QDY63_16755.
5-Methylcytosine => Thymine. 5-Methylcytosine + H2O <=> Thymine + Ammonia (R01411, EC 3.5.4.1). Catalysed by cytosine/creatinine deaminase: codA.
3'-UMP => Uridine. 3'-UMP + H2O <=> Uridine + Orthophosphate (R01877, EC 3.1.3.6). Catalysed by 5'/3'-nucleotidase: surE.
3'-CMP => Cytidine. 3'-CMP + H2O <=> Cytidine + Orthophosphate (R02370, EC 3.1.3.6). Catalysed by 5'/3'-nucleotidase: surE.

[Modules complete in this genome]
Pyrimidine degradation, uracil => beta-alanine, thymine => 3-aminoisobutanoate (M00046)
Pyrimidine ribonucleotide biosynthesis, UMP => UDP/UTP,CDP/CTP (M00052)
Deoxyribonucleotide biosynthesis, ADP/GDP/CDP/UDP => dATP/dGTP/dCTP/dUTP (M00053)
Pyrimidine deoxyribonucleotide biosynthesis, UDP => dTTP (M00938)
